Pathway: Ribosome - Viridibacillus arvi
KEGG pathway vij03010
Organism: Viridibacillus arvi (Prokaryotes > Bacteria > Bacilli > Viridibacillus)
Projected from a reference pathway through KEGG orthologs, so not all of it need apply to this organism.
Class: Genetic Information Processing > Translation

[Genes]
- rpsA (JNUCC6_21215): 30S ribosomal protein S1 [K02945]
- rpsB (JNUCC6_20100): 30S ribosomal protein S2 [K02967]
- rpsC (JNUCC6_15455): 30S ribosomal protein S3 [K02982]
- rpsD (JNUCC6_09825): 30S ribosomal protein S4 [K02986]
- rpsE (JNUCC6_15510): 30S ribosomal protein S5 [K02988]
- JNUCC6_14690: 30S ribosomal protein S6 [K02990]
- rpsG (JNUCC6_15380): 30S ribosomal protein S7 [K02992]
- rpsH (JNUCC6_15495): 30S ribosomal protein S8 [K02994]
- rpsI (JNUCC6_15590): 30S ribosomal protein S9 [K02996]
- rpsJ (JNUCC6_15420): 30S ribosomal protein S10 [K02946]
- rpsK (JNUCC6_15550): 30S ribosomal protein S11 [K02948]
- rpsL (JNUCC6_15375): 30S ribosomal protein S12 [K02950]
- rpsM (JNUCC6_15545): 30S ribosomal protein S13 [K02952]
- rpsN (JNUCC6_15490): 30S ribosomal protein S14 [K02954]
- rpsO (JNUCC6_20195): 30S ribosomal protein S15 [K02956]
- rpsP (JNUCC6_19830): 30S ribosomal protein S16 [K02959]
- rpsQ (JNUCC6_15470): 30S ribosomal protein S17 [K02961]
- JNUCC6_14700: 30S ribosomal protein S18 [K02963]
- rpsS (JNUCC6_15445): 30S ribosomal protein S19 [K02965]
- JNUCC6_08435: 30S ribosomal protein S20 [K02968]
- JNUCC6_08365: 30S ribosomal protein S21 [K02970]
- rplA (JNUCC6_15340): 50S ribosomal protein L1 [K02863]
- rplB (JNUCC6_15440): 50S ribosomal protein L2 [K02886]
- rplC (JNUCC6_15425): 50S ribosomal protein L3 [K02906]
- rplD (JNUCC6_15430): 50S ribosomal protein L4 [K02926]
- rplE (JNUCC6_15485): 50S ribosomal protein L5 [K02931]
- rplF (JNUCC6_15500): 50S ribosomal protein L6 [K02933]
- rplL (JNUCC6_15350): 50S ribosomal protein L7/L12 [K02935]
- rplI (JNUCC6_14715): 50S ribosomal protein L9 [K02939]
- JNUCC6_15345: 50S ribosomal protein L10 [K02864]
- rplK (JNUCC6_15335): 50S ribosomal protein L11 [K02867]
- rplM (JNUCC6_15585): 50S ribosomal protein L13 [K02871]
- rplN (JNUCC6_15475): 50S ribosomal protein L14 [K02874]
- rplO (JNUCC6_15520): 50S ribosomal protein L15 [K02876]
- rplP (JNUCC6_15460): 50S ribosomal protein L16 [K02878]
- rplQ (JNUCC6_15560): 50S ribosomal protein L17 [K02879]
- rplR (JNUCC6_15505): 50S ribosomal protein L18 [K02881]
- rplS (JNUCC6_19850): 50S ribosomal protein L19 [K02884]
- rplT (JNUCC6_09590): 50S ribosomal protein L20 [K02887]
- rplU (JNUCC6_08840): 50S ribosomal protein L21 [K02888]
- rplV (JNUCC6_15450): 50S ribosomal protein L22 [K02890]
- rplW (JNUCC6_15435): 50S ribosomal protein L23 [K02892]
- rplX (JNUCC6_15480): 50S ribosomal protein L24 [K02895]
- JNUCC6_14300: 50S ribosomal protein L25/general stress protein Ctc [K02897]
- rpmA (JNUCC6_08830): 50S ribosomal protein L27 [K02899]
- JNUCC6_19750: 50S ribosomal protein L28 [K02902]
- rpmC (JNUCC6_15465): 50S ribosomal protein L29 [K02904]
- rpmD (JNUCC6_15515): 50S ribosomal protein L30 [K02907]
- rpmE (JNUCC6_17525): 50S ribosomal protein L31 [K02909]
- rpmF (JNUCC6_19440): 50S ribosomal protein L32 [K02911]
- rpmG (JNUCC6_07980): 50S ribosomal protein L33 [K02913]
- rpmG (JNUCC6_15320): 50S ribosomal protein L33 [K02913]
- rpmH (JNUCC6_14610): 50S ribosomal protein L34 [K02914]
- rpmI (JNUCC6_09595): 50S ribosomal protein L35 [K02916]
- rpmJ (JNUCC6_15540): 50S ribosomal protein L36 [K02919]
- JNUCC6_15370: ribosomal L7Ae/L30e/S12e/Gadd45 family protein [K07590]
- JNUCC6_10435: 16S ribosomal RNA [K01977]
- rrf (JNUCC6_12245): 5S ribosomal RNA [K01985]
- rrf (JNUCC6_14115): 5S ribosomal RNA [K01985]
